L-tryptophan biosynthesis in Novosphingobium silvae

Class: Amino-acid biosynthesis. Proteins placed by automatic annotation (unreviewed entries).

Sub-pathway: L-tryptophan from chorismate
Step 2 of 5: anthranilate phosphoribosyltransferase (EC 2.4.2.18). Genes: trpD (GR702_03465, A0A7X4K6E0)
  N-(5-phospho-beta-D-ribosyl)anthranilate + diphosphate = 5-phospho-alpha-D-ribose 1-diphosphate + anthranilate [RHEA:11768]
Step 3 of 5: phosphoribosylanthranilate isomerase (EC 5.3.1.24). Genes: trpF (GR702_10905, A0A7X4K7J1)
  N-(5-phospho-beta-D-ribosyl)anthranilate = 1-(2-carboxyphenylamino)-1-deoxy-D-ribulose 5-phosphate [RHEA:21540]
Step 4 of 5: indole-3-glycerol-phosphate synthase (EC 4.1.1.48). Genes: trpC (GR702_03470, A0A7X4K724)
  1-(2-carboxyphenylamino)-1-deoxy-D-ribulose 5-phosphate + H(+) = (1S,2R)-1-C-(indol-3-yl)glycerol 3-phosphate + CO2 + H2O [RHEA:23476]
Step 5 of 5: tryptophan synthase (EC 4.2.1.20). Genes: trpA (GR702_10885, A0A7X4GH75), trpB (GR702_10895, A0A7X4K7R6)
  (1S,2R)-1-C-(indol-3-yl)glycerol 3-phosphate + L-serine = D-glyceraldehyde 3-phosphate + L-tryptophan + H2O [RHEA:10532]
